EMBL GEMs Belnapia moabensis DSM 16746: Methionine Metabolism
Organism: Belnapia moabensis DSM 16746
11 reactions and 11 genes.
The model file names no subsystems; reactions are grouped by the subsystem or pathway that their identifiers have in BiGG, VMH, KEGG or MetaCyc, so a group may be only a fragment of its pathway.

reaction | equation | compartment | EC | gene rule | PMID
HSERTA: Homoserine O trans acetylase | Acetyl-CoA + L-Homoserine <=> CoA + O Acetyl L homoserine | cytosol | 2.3.1.31 | WP_043335346.1 or WP_043337128.1 or WP_043337879.1 or (WP_043340251.1 and WP_043342203.1) | -
AHSERL2: O acetylhomoserine  thiol  lyase | Hydrogen sulfide + O Acetyl L homoserine => Acetate + H+ + L-Homocysteine | cytosol | 2.5.1.49 | WP_043335346.1 | -
AHCi: Adenosylhomocysteinase | S-Adenosyl-L-homocysteine + H2O <=> Adenosine + L-Homocysteine | cytosol | 3.3.1.1 | WP_043341770.1 | -
METS: Methionine synthase | 5-Methyltetrahydrofolate + L-Homocysteine => H+ + L-Methionine + 5,6,7,8-Tetrahydrofolate | cytosol | 2.1.1.13 | WP_043339624.1 | -
METAT: Methionine adenosyltransferase | ATP + H2O + L-Methionine => S-Adenosyl-L-methionine + Phosphate + Diphosphate | cytosol | 2.5.1.6 | WP_043339107.1 | -
CYTOM: Cytosine 5 methyltransferase | S-Adenosyl-L-methionine + Cytosine <=> S-Adenosyl-L-homocysteine + H+ + 5-Methylcytosine | cytosol | 2.1.1.37 | - | -
HSST: Homoserine O-succinyltransferase | L-Homoserine + Succinyl-CoA => CoA + O-Succinyl-L-homoserine | cytosol | 2.3.1.46 | - | -
SHSL1: O-succinylhomoserine lyase (L-cysteine) | L-Cysteine + O-Succinyl-L-homoserine => L-Cystathionine + H+ + Succinate | cytosol | 2.5.1.48 | WP_043335346.1 or (WP_043338471.1 and WP_043342384.1) | -
CYSTL: Cystathionine b-lyase | L-Cystathionine + H2O => L-Homocysteine + Ammonium + Pyruvate | cytosol | 4.4.1.8 | WP_043335346.1 or WP_052389353.1 | -
SHSL2r: O-succinylhomoserine lyase (H2S) | Hydrogen sulfide + O-Succinyl-L-homoserine => H+ + L-Homocysteine + Succinate | cytosol | 2.5.1.48 | WP_043335346.1 | -
SHSL4r: O succinylhomoserine lyase  elimination   reversible | H2O + O-Succinyl-L-homoserine => 2-Oxobutanoate + H+ + Ammonium + Succinate | cytosol | 4.2.99.9 | WP_043338471.1 and WP_043342384.1 | -

Genes: WP_043341770.1, WP_043335346.1, WP_052389353.1, WP_043337128.1, WP_043337879.1, WP_043340251.1, WP_043342203.1, WP_043339107.1, WP_043339624.1, WP_043338471.1, WP_043342384.1